Carbapenem biosynthesis - Trichlorobacter lovleyi
KEGG pathway glo00332
Organism: Trichlorobacter lovleyi (Prokaryotes > Bacteria > Thermodesulfobacteriota > Trichlorobacter)
Projected from a reference pathway through KEGG orthologs, so not all of it need apply to this organism.
Class: Metabolism > Biosynthesis of other secondary metabolites

[Reactions]
  L-Glutamate => L-Glutamyl 5-phosphate. ATP + L-Glutamate <=> ADP + L-Glutamyl 5-phosphate (R00239, EC 2.7.2.11). Catalysed by glutamate 5-kinase: Glov_1011.
  L-Glutamyl 5-phosphate => L-Glutamate 5-semialdehyde. L-Glutamate 5-semialdehyde + Orthophosphate + NADP+ <=> L-Glutamyl 5-phosphate + NADPH + H+ (R03313, EC 1.2.1.41). Catalysed by glutamate-5-semialdehyde dehydrogenase: Glov_3598.
